Shinella sumterensis UPHL-collab-3

Carbohydrate-active enzymes of this genome, by CAZy family (locus or protein name [GenBank protein]).
Taxonomy ID: 1967501
Lineage: cellular organisms; Bacteria; Pseudomonadati; Pseudomonadota; Alphaproteobacteria; Hyphomicrobiales; Rhizobiaceae; Shinella
Glycoside Hydrolases (GH) in 47 proteins; GlycosylTransferases (GT) in 44 proteins; Carbohydrate Esterases (CE) in 4 proteins; Carbohydrate-Binding Modules (CBM) in 9 proteins

GH1 (1): Q9314_14370 [WLS07359.1]
GH2 (1): Q9314_18285 [WLS08099.1]
GH3 (3): Q9314_02140 (NagZ) [WLS08606.1]; Q9314_20375 [WLS11172.1]; Q9314_24355 [WLS11674.1]
GH5 (2): Q9314_08915 [WLS09861.1]; Q9314_17205 [WLS07895.1]
GH10 (1): Q9314_15310 [WLS07536.1]
GH13 (3): Q9314_07560 [WLS09613.1]; Q9314_16110 [WLS07687.1]; Q9314_13900 (TreY) [WLS07270.1]
GH15 (1): Q9314_21595 [WLS11649.1]
GH16 (2): Q9314_25015 [WLS10554.1]; Q9314_19895 [WLS11712.1]
GH19 (1): Q9314_05485 [WLS09229.1]
GH23 (11): Q9314_12075 [WLS06939.1]; Q9314_04990 [WLS09130.1]; Q9314_01330 [WLS08449.1]; Q9314_17330 (fragment) [WLS10158.1]; Q9314_04815 [WLS09099.1]; Q9314_17305 [WLS07914.1]; Q9314_11020 [WLS06742.1]; Q9314_27340 [WLS11750.1]; Q9314_27320 [WLS11746.1]; Q9314_28070 [WLS11891.1]; Q9314_28090 [WLS11895.1]
GH25 (3): Q9314_17115 [WLS07877.1]; Q9314_06635 [WLS09446.1]; Q9314_17275 [WLS07909.1]
GH102 (1): Q9314_10560 [WLS06662.1]
GH103 (4): Q9314_08065 [WLS10070.1]; Q9314_14715 [WLS07425.1]; Q9314_17270 [WLS07908.1]; Q9314_10725 [WLS06694.1]
GH106 (1): Q9314_24315 [WLS11673.1]
GH140 (1): Q9314_21445 [WLS11378.1]
GH144 (1): Q9314_24730 [WLS10509.1]
GHnc (3): Q9314_02830 [WLS10020.1]; Q9314_16810 [WLS07818.1]; Q9314_07670 [WLS10065.1]
GT2 (14): Q9314_09700 [WLS06505.1]; Q9314_05220 [WLS09176.1]; Q9314_08585 [WLS09802.1]; Q9314_07280 (BcsA) [WLS09566.1]; Q9314_03440 [WLS08838.1]; Q9314_15360 [WLS07545.1]; Q9314_15315 [WLS07537.1]; Q9314_19910 [WLS11090.1]; Q9314_19920 [WLS11092.1]; Q9314_28560 [WLS12017.1]; Q9314_19880 [WLS11086.1]; Q9314_21425 [WLS11374.1]; Q9314_19875 [WLS11085.1]; Q9314_19885 [WLS11087.1]
GT2+GT4 (1): Q9314_28620 [WLS12026.1]
GT4 (10): Q9314_04070 [WLS08959.1]; Q9314_16665 [WLS10155.1]; Q9314_06170 [WLS09356.1]; Q9314_08705 [WLS09821.1]; Q9314_04055 [WLS08956.1]; Q9314_22310 [WLS11543.1]; Q9314_21345 [WLS11358.1]; Q9314_21335 [WLS11356.1]; Q9314_21340 [WLS11357.1]; Q9314_21440 [WLS11377.1]
GT5 (1): Q9314_14580 (GlgA) [WLS07400.1]
GT19 (1): Q9314_01840 (LpxB) [WLS08548.1]
GT20 (1): Q9314_03800 (OtsA) [WLS08906.1]
GT21 (1): Q9314_00500 [WLS08301.1]
GT26 (2): Q9314_07595 [WLS09620.1]; Q9314_15365 [WLS07546.1]
GT28 (1): Q9314_17390 (MurG) [WLS07929.1]
GT30 (1): Q9314_06840 (WaaA) [WLS09485.1]
GT35 (1): Q9314_14595 [WLS07403.1]
GT41 (1): Q9314_07705 [WLS09640.1]
GT51 (5): Q9314_03325 [WLS08816.1]; Q9314_11595 (MtgA) [WLS06854.1]; Q9314_08880 [WLS09854.1]; Q9314_05505 [WLS09233.1]; Q9314_08310 (PbpC) [WLS09750.1]
GT84+GH189+GH94 (1): Q9314_11465 [WLS06828.1]
GT119 (1): Q9314_17385 (FtsW) [WLS07928.1]
GTnc (1): Q9314_06705 [WLS09460.1]
CE4 (2): Q9314_15965 (PuuE) [WLS07659.1]; Q9314_10200 (PuuE) [WLS06598.1]
CE9 (1): Q9314_17545 (NagA) [WLS07959.1]
CE11 (1): Q9314_17440 (LpxC) [WLS07938.1]
CBM48+GH13 (5): Q9314_13915 (GlgX) [WLS07272.1]; Q9314_25860 (TreZ) [WLS10697.1]; Q9314_13910 (TreZ) (fragment) [WLS10128.1]; Q9314_14570 (GlgX) [WLS07398.1]; Q9314_14590 (GlgB) [WLS07402.1]
CBM50 (3): Q9314_04560 [WLS09051.1]; Q9314_10370 (LysM) [WLS06625.1]; Q9314_14750 [WLS07432.1]
CBM50+CBM50 (1): Q9314_02085 [WLS08595.1]